Propanoate metabolism - Thermodesulfovibrio autotrophicus
KEGG pathway taut00640
Organism: Thermodesulfovibrio autotrophicus (Prokaryotes > Bacteria > Nitrospirota > Thermodesulfovibrio)
The steps and any description are KEGG's general ones. This genome's genes are matched to them by orthology.
Class: Metabolism > Carbohydrate metabolism

Reactions:
  Propanoyl-CoA <=> Propionyladenylate. Propionyladenylate + CoA <=> AMP + Propanoyl-CoA (R00926, EC 6.2.1.1). Catalysed by acetyl-CoA synthetase: V4D30_00265, acs (V4D30_07570).
  Propionyladenylate <=> Propanoate. ATP + Propanoate <=> Diphosphate + Propionyladenylate (R01354, EC 6.2.1.1). Catalysed by acetyl-CoA synthetase: V4D30_00265, acs.
  Propanoate <=> Propanoyl-CoA. ATP + Propanoate + CoA <=> ADP + Orthophosphate + Propanoyl-CoA (R00920, EC 6.2.1.13). Catalysed by acetate---CoA ligase (ADP-forming): V4D30_00640.
  Propanoyl-CoA => 2-Oxobutanoate. 2 Oxidized ferredoxin + 2-Oxobutanoate + CoA <=> 2 Reduced ferredoxin + Propanoyl-CoA + CO2 + 2 H+ (R01199, EC 1.2.7.1). Catalysed by pyruvate ferredoxin oxidoreductase alpha subunit: porA (V4D30_04205); pyruvate ferredoxin oxidoreductase beta subunit: V4D30_04200; pyruvate ferredoxin oxidoreductase delta subunit: V4D30_04210; pyruvate ferredoxin oxidoreductase gamma subunit: V4D30_04215.
  Enzyme N6-(dihydrolipoyl)lysine => Enzyme N6-(lipoyl)lysine. Enzyme N6-(dihydrolipoyl)lysine + NAD+ <=> Enzyme N6-(lipoyl)lysine + NADH + H+ (R07618, EC 1.8.1.4). Catalysed by dihydrolipoyl dehydrogenase: lpdA (V4D30_03295).
  Acetyl-CoA => Malonyl-CoA. ATP + Acetyl-CoA + HCO3- <=> ADP + Orthophosphate + Malonyl-CoA (R00742, EC 6.4.1.2). Catalysed by acetyl-CoA carboxylase, biotin carboxylase subunit: accC (V4D30_05660); acetyl-CoA carboxylase carboxyl transferase subunit alpha: V4D30_04850; acetyl-CoA carboxylase carboxyl transferase subunit beta: accD (V4D30_09780); acetyl-CoA carboxylase biotin carboxyl carrier protein: accB (V4D30_05665).
